Organism: Photobacterium halotolerans. Proteins placed by automatic annotation (unreviewed entries).

Member: ribonucleoside-diphosphate reductase (EC 1.17.4.1). Genes: KY46_05760 (A0A0F5VGL7)
  a 2'-deoxyribonucleoside 5'-diphosphate + [thioredoxin]-disulfide + H2O = a ribonucleoside 5'-diphosphate + [thioredoxin]-dithiol [RHEA:23252]
Other members. Genes: KY46_05755 (A0A0F5VES4)

Pathway: DNA replication (genetic information processing) in Photobacterium halotolerans.
